# Steroid biosynthesis - Chaetura pelagica (chimney swift)
KEGG pathway cpea00100
Organism: Chaetura pelagica (chimney swift) (Eukaryotes > Animals > Birds > other Neoaves)
Genes are placed on KEGG's reference pathway by orthology. The organism may not use every step.
Class: Metabolism > Lipid metabolism

Cholecalciferol biosynthesis (module M00103, complete in this genome):
(1) 7-Dehydrocholesterol => Vitamin D3. 7-Dehydrocholesterol + hn <=> Vitamin D3 (R03311). Non-enzymatic.
(2) Vitamin D3 => Calcidiol. Calcidiol + [Oxidized NADPH---hemoprotein reductase] + H2O <=> Vitamin D3 + [Reduced NADPH---hemoprotein reductase] + Oxygen (R03611, EC 1.14.14.24). Catalysed by vitamin D 25-hydroxylase: 104386761.
(3) Calcidiol => Calcitriol. Calcidiol + 2 Reduced adrenal ferredoxin + 2 H+ + Oxygen <=> Calcitriol + Oxidized adrenal ferredoxin + H2O (R03610, EC 1.14.15.18). Catalysed by calcidiol 1-monooxygenase (25-hydroxyvitamin D3 1alpha-hydroxylase): 104393340.

Cholesterol biosynthesis, FPP => cholesterol (module M00101, partly present):
(1) trans,trans-Farnesyl diphosphate => Presqualene diphosphate. 2 trans,trans-Farnesyl diphosphate <=> Diphosphate + Presqualene diphosphate (R00702, EC 2.5.1.21). Catalysed by farnesyl-diphosphate farnesyltransferase: FDFT1 (104392758).
(2) Presqualene diphosphate => Squalene. Presqualene diphosphate + NADPH + H+ <=> Diphosphate + Squalene + NADP+ (R02872, EC 2.5.1.21). Catalysed by farnesyl-diphosphate farnesyltransferase: FDFT1.
(3) Squalene => (S)-2,3-Epoxysqualene. Squalene + Oxygen + [Reduced NADPH---hemoprotein reductase] <=> (S)-2,3-Epoxysqualene + [Oxidized NADPH---hemoprotein reductase] + H2O (R02874, EC 1.14.14.17). Catalysed by squalene monooxygenase: SQLE (104388689).
(4) (S)-2,3-Epoxysqualene <=> Lanosterol (R03199, EC 5.4.99.7). Catalysed by lanosterol synthase: LSS (104392152).
(5) Lanosterol => 4,4-Dimethyl-5alpha-cholesta-8,14,24-trien-3beta-ol. Lanosterol + 3 [Reduced NADPH---hemoprotein reductase] + 3 Oxygen <=> 4,4-Dimethyl-5alpha-cholesta-8,14,24-trien-3beta-ol + Formate + 3 [Oxidized NADPH---hemoprotein reductase] + 4 H2O (R05640, EC 1.14.14.154). Catalysed by sterol 14alpha-demethylase: 104392200.
(6) 4,4-Dimethyl-5alpha-cholesta-8,14,24-trien-3beta-ol => 14-Demethyllanosterol. 14-Demethyllanosterol + NADP+ <=> 4,4-Dimethyl-5alpha-cholesta-8,14,24-trien-3beta-ol + NADPH + H+ (R05639, EC 1.3.1.70). Catalysed by Delta14-sterol reductase (lamin-B receptor): LBR (104386204).
(7) 14-Demethyllanosterol => 4alpha-Methylzymosterol-4-carboxylate. 14-Demethyllanosterol + 6 Ferrocytochrome b5 + 3 Oxygen + 6 H+ <=> 4alpha-Methylzymosterol-4-carboxylate + 6 Ferricytochrome b5 + 4 H2O (R07509, EC 1.14.18.9). Catalysed by methylsterol monooxygenase: MSMO1 (104387218).
(8) 4alpha-Methylzymosterol-4-carboxylate => 3-Keto-4-methylzymosterol. 4alpha-Methylzymosterol-4-carboxylate + NADP+ <=> 3-Keto-4-methylzymosterol + NADPH + H+ + CO2 (R07494, EC 1.1.1.170). Catalysed by sterol-4alpha-carboxylate 3-dehydrogenase (decarboxylating): NSDHL (104393919).
(9) 3-Keto-4-methylzymosterol => 4alpha-Methylzymosterol. 3-Keto-4-methylzymosterol + NADPH + H+ <=> 4alpha-Methylzymosterol + NADP+ (R07495, EC 1.1.1.270). Catalysed by 17beta-estradiol 17-dehydrogenase / 3beta-hydroxysteroid 3-dehydrogenase: HSD17B7 (104390729).
(10) 4alpha-Methylzymosterol => 4alpha-Carboxy-5alpha-cholesta-8,24-dien-3beta-ol. 4alpha-Methylzymosterol + 6 Ferrocytochrome b5 + 3 Oxygen + 6 H+ <=> 4alpha-Carboxy-5alpha-cholesta-8,24-dien-3beta-ol + 6 Ferricytochrome b5 + 4 H2O (R12403, EC 1.14.18.9). Catalysed by methylsterol monooxygenase: MSMO1.
(11) 4alpha-Carboxy-5alpha-cholesta-8,24-dien-3beta-ol => Zymosterone. 4alpha-Carboxy-5alpha-cholesta-8,24-dien-3beta-ol + NADP+ <=> Zymosterone + NADPH + H+ + CO2 (R12404, EC 1.1.1.170). Catalysed by sterol-4alpha-carboxylate 3-dehydrogenase (decarboxylating): NSDHL.
(12) Zymosterone => Zymosterol. Zymosterone + NADPH + H+ <=> Zymosterol + NADP+ (R12405, EC 1.1.1.270). Catalysed by 17beta-estradiol 17-dehydrogenase / 3beta-hydroxysteroid 3-dehydrogenase: HSD17B7.
(13) Zymosterol <=> 5alpha-Cholest-8-en-3beta-ol. Zymosterol + NADPH + H+ <=> 5alpha-Cholest-8-en-3beta-ol + NADP+ (R07498, EC 1.3.1.72). Catalysed by Delta24-sterol reductase: DHCR24 (104385154).
(14) 5alpha-Cholest-8-en-3beta-ol => Lathosterol. Reaction R03353. No gene is listed for this step.
(15) Lathosterol => 7-Dehydrocholesterol. Lathosterol + 2 Ferrocytochrome b5 + Oxygen + 2 H+ <=> 7-Dehydrocholesterol + 2 Ferricytochrome b5 + 2 H2O (R07215, EC 1.14.19.20). Catalysed by Delta7-sterol 5-desaturase: SC5D (104386088).
(16) 7-Dehydrocholesterol => Cholesterol. Cholesterol + NAD+ <=> 7-Dehydrocholesterol + NADH + H+ (R01451, EC 1.3.1.21). Catalysed by 7-dehydrocholesterol reductase: DHCR7 (104397462). Alternatively: Cholesterol + NADP+ <=> 7-Dehydrocholesterol + NADPH + H+ (R01456, EC 1.3.1.21). Catalysed by 7-dehydrocholesterol reductase: DHCR7.

Further reactions:
Obtusifoliol => 4alpha-Methyl-5alpha-ergosta-8,14,24(28)-trien-3beta-ol. Obtusifoliol + 3 [Reduced NADPH---hemoprotein reductase] + 3 Oxygen <=> 4alpha-Methyl-5alpha-ergosta-8,14,24(28)-trien-3beta-ol + Formate + 3 [Oxidized NADPH---hemoprotein reductase] + 4 H2O (R05731, EC 1.14.14.154). Catalysed by sterol 14alpha-demethylase: 104392200.
Delta7-Avenasterol => 5-Dehydroavenasterol. Delta7-Avenasterol + 2 Ferrocytochrome b5 + Oxygen + 2 H+ <=> 5-Dehydroavenasterol + 2 Ferricytochrome b5 + 2 H2O (R07486, EC 1.14.19.20). Catalysed by Delta7-sterol 5-desaturase: SC5D.
5-Dehydroavenasterol <=> Isofucosterol (R07487, EC 1.3.1.21). Catalysed by 7-dehydrocholesterol reductase: DHCR7.
Isofucosterol => beta-Sitosterol. Isofucosterol + NADPH + H+ <=> beta-Sitosterol + NADP+ (R07488, EC 1.3.1.-). Catalysed by Delta24-sterol reductase: DHCR24.
Episterol => 5-Dehydroepisterol. Episterol + 2 Ferrocytochrome b5 + Oxygen + 2 H+ <=> 5-Dehydroepisterol + 2 Ferricytochrome b5 + 2 H2O (R07491, EC 1.14.19.20). Catalysed by Delta7-sterol 5-desaturase: SC5D.
5-Dehydroepisterol <=> 24-Methylenecholesterol (R07492, EC 1.3.1.21). Catalysed by 7-dehydrocholesterol reductase: DHCR7.
24-Methylenecholesterol => Campesterol. 24-Methylenecholesterol + NADPH + H+ <=> Campesterol + NADP+ (R07493, EC 1.3.1.-). Catalysed by Delta24-sterol reductase: DHCR24.
Episterol => 5,7,24(28)-Ergostatrienol. Episterol + 2 Ferrocytochrome b5 + Oxygen + 2 H+ <=> 5,7,24(28)-Ergostatrienol + 2 Ferricytochrome b5 + 2 H2O (R07505). Catalysed by Delta7-sterol 5-desaturase: SC5D.
24-Methylenecholesterol => 24-epi-Campesterol. 24-Methylenecholesterol + NADPH + H+ <=> 24-epi-Campesterol + NADP+ (R11096, EC 1.3.1.-). Catalysed by Delta24-sterol reductase: DHCR24.
Lanosterol <=> 24,25-Dihydrolanosterol. Lanosterol + NADPH + H+ <=> 24,25-Dihydrolanosterol + NADP+ (R03689, EC 1.3.1.72). Catalysed by Delta24-sterol reductase: DHCR24.
Lanosterol => 4,4-Dimethyl-5alpha-cholesta-8,14,24-trien-3beta-ol. Lanosterol + 6 Reduced ferredoxin + 6 H+ + 3 Oxygen <=> 4,4-Dimethyl-5alpha-cholesta-8,14,24-trien-3beta-ol + Formate + 6 Oxidized ferredoxin + 4 H2O (R12323, EC 1.14.15.36). Catalysed by sterol 14alpha-demethylase: 104392200.
14-Demethyllanosterol <=> 4,4-Dimethyl-5alpha-cholesta-8-en-3beta-ol. 14-Demethyllanosterol + NADPH + H+ <=> 4,4-Dimethyl-5alpha-cholesta-8-en-3beta-ol + NADP+ (R07499, EC 1.3.1.72). Catalysed by Delta24-sterol reductase: DHCR24.
7-Dehydrodesmosterol <=> 7-Dehydrocholesterol. 7-Dehydrodesmosterol + NADPH + H+ <=> 7-Dehydrocholesterol + NADP+ (R07507, EC 1.3.1.72). Catalysed by Delta24-sterol reductase: DHCR24.
Lathosterol <=> 5alpha-Cholesta-7,24-dien-3beta-ol. Lathosterol + NADP+ <=> 5alpha-Cholesta-7,24-dien-3beta-ol + NADPH + H+ (R05703, EC 1.3.1.72). Catalysed by Delta24-sterol reductase: DHCR24.
Cholesterol <=> Desmosterol. Cholesterol + NADP+ <=> Desmosterol + H+ + NADPH (R01457, EC 1.3.1.72). Catalysed by Delta24-sterol reductase: DHCR24.
Cholesterol <=> Cholesterol ester. Acyl-CoA + Cholesterol <=> CoA + Cholesterol ester (R01461, EC 2.3.1.26). Catalysed by sterol O-acyltransferase: SOAT1 (104386099).
Cholesterol ester => Cholesterol. Cholesterol ester + H2O <=> Cholesterol + Fatty acid (R01462, EC 3.1.1.13). Catalysed by lysosomal acid lipase/cholesteryl ester hydrolase: 104390891, LIPA (104390893), 104391134; bile salt-stimulated lipase: CEL (104389823).
Calcidiol => Secalciferol. Calcidiol + 2 Reduced adrenal ferredoxin + 2 H+ + Oxygen <=> Secalciferol + 2 Oxidized adrenal ferredoxin + H2O (R09516, EC 1.14.15.16). Catalysed by vitamin D3 24-hydroxylase: 104389628.
Calcitriol => Calcitetrol. Calcitriol + 2 Reduced adrenal ferredoxin + 2 H+ + Oxygen <=> Calcitetrol + 2 Oxidized adrenal ferredoxin + H2O (R09515, EC 1.14.15.16). Catalysed by vitamin D3 24-hydroxylase: 104389628.

Compounds on the reference map, across all species:
Cholesterol; trans,trans-Farnesyl diphosphate; Squalene; (S)-2,3-Epoxysqualene; 7-Dehydrocholesterol; Lathosterol; Calcidiol; Calcitriol; Ergosterol; Lanosterol; beta-Sitosterol; Campesterol; Desmosterol; Cycloartenol; Obtusifoliol; Cycloeucalenol; Cholesterol ester; Presqualene diphosphate; 5alpha-Cholest-8-en-3beta-ol; Fecosterol; 4alpha-Methylzymosterol; 7-Dehydrodesmosterol; 14-Demethyllanosterol; 24,25-Dihydrolanosterol; Zymosterol; 5alpha-Cholesta-7,24-dien-3beta-ol; Ergosta-5,7,22,24(28)-tetraen-3beta-ol; Vitamin D2; Stigmasterol; Vitamin D3; Secalciferol; Brassicasterol; Isofucosterol; 24-Methylidenecycloartanol; 4,4-Dimethyl-5alpha-cholesta-8,14,24-trien-3beta-ol; 4alpha-Methyl-5alpha-ergosta-8,14,24(28)-trien-3beta-ol; 24-Methylenelophenol; 24-Ethylidenelophenol; 4alpha-Methylfecosterol; Episterol; 5-Dehydroepisterol; 24-Methylenecholesterol; Delta7-Avenasterol; 5-Dehydroavenasterol; 4alpha-Methylzymosterol-4-carboxylate; 3-Keto-4-methylzymosterol; 4,4-Dimethyl-5alpha-cholesta-8-en-3beta-ol; Calcitetrol; 24-epi-Campesterol; 4alpha-Carboxy-5alpha-cholesta-8,24-dien-3beta-ol; 3beta-Hydroxy-4beta,14alpha-dimethyl-9beta,19-cyclo-5alpha-ergost-24(24(1))-en-4alpha-carboxylate; 3beta-Hydroxyergosta-7,24(24(1))-dien-4alpha-carboxylate; 4alpha-Carboxy-stigmasta-7,24(24(1))-dien-3beta-ol; Cycloeucalenone; Episterone; Avenastenone; Zymosterone

Modules complete in this genome:
Cholecalciferol biosynthesis (M00103)

Related pathways:
Primary bile acid biosynthesis; Steroid hormone biosynthesis; Terpenoid backbone biosynthesis
